Clusters of the STRING functional association network
Organism: Segatella bryantii

Mixed, incl. RutC-like superfamily, and Outer membrane protein transport protein (OMPP1/FadL/TodX): SDZ76509.1, SDZ99973.1, SEA00000.1, SEA00026.1, SEA00054.1
Mixed, incl. PUA domain, and Lipoprotein transport: ppiA, SDZ79134.1, ftsK, SDZ79195.1, SDZ79215.1, maf
Mixed, incl. Cation/H+ exchanger, and Triphosphatase activity: SDZ88513.1, SDZ88533.1, SDZ88557.1, SDZ88603.1, SDZ88648.1
Mixed, incl. Outer membrane protein beta-barrel domain, and Domain of unknown function DUF3857: SDZ78970.1, SDZ79950.1, SDZ74740.1, SDZ75364.1, SEA18059.1, SEA18086.1, SEA18110.1, SEA44661.1, SEA44686.1, SEA44710.1, SEA44732.1, SEA44755.1, SEA44780.1, SEA63104.1, SEA64574.1
Domain of unknown function DUF3857, and Autotransporter beta-domain superfamily: SDZ74740.1, SEA18059.1, SEA18086.1, SEA18110.1, SEA64574.1
Mixed, incl. Toluene degradation, and Vitamin transport: SEA44661.1, SEA44686.1, SEA44710.1, SEA44732.1, SEA44755.1, SEA44780.1
Mixed, incl. Protein of unknown function DUF4876, and Peptidase M16, N-terminal: SEA59257.1, SEA59284.1, SEA59306.1, SEA59333.1, SEA59356.1, SEA59383.1
Mixed, incl. SEC-C motif, and tRNA wobble uridine modification: SEA01018.1, SEA01043.1, SEA01074.1, SEA01097.1, SEA01122.1
Mixed, incl. Fatty acid degradation, and RNA 3-end processing: gluP, SEA11984.1, SEA20452.1, SEA20487.1, SEA20546.1, SEA20575.1, rnz, SEA20652.1, SEA20698.1, rpoE-2, SEA20756.1, SEA20780.1, SEA58566.1, SEA58585.1, SEA63190.1
Mixed, incl. RNA 3-end processing, and UTP metabolic process: SEA20546.1, SEA20575.1, rnz, SEA20652.1, SEA20698.1, rpoE-2, SEA20756.1, SEA20780.1
Fatty acid degradation, and AAA domain: gluP, SEA11984.1, SEA58566.1, SEA58585.1, SEA63190.1
Mostly uncharacterized, incl. Phage integrase SAM-like domain, and ABC transporters: SDZ85120.1, SDZ85149.1, SDZ85164.1, SDZ85190.1, SDZ87103.1, SEA01772.1, nupG, SEA01827.1, SEA01855.1, SEA01885.1, SEA01911.1, SEA01937.1, SEA01960.1, SDZ95591.1, SDZ95620.1, SDZ95641.1, SDZ95668.1, SDZ95693.1, SDZ95723.1, SDZ95752.1, SDZ95841.1, SDZ95869.1, SDZ95999.1, SDZ96029.1, SDZ96060.1, pgpA, SDZ96125.1, SEA17989.1, SEA47378.1, SEA43281.1, SEA43310.1, SEA52787.1, SEA57244.1, SEA58474.1, SEA61281.1, SEA61302.1, SEA62732.1, SEA62768.1, SEA63058.1
Mostly uncharacterized, incl. Phage integrase SAM-like domain, and Peptidase S1, PA clan, chymotrypsin-like fold: SDZ85120.1, SDZ85149.1, SDZ85164.1, SDZ85190.1, SDZ87103.1, SEA01772.1, nupG, SEA01827.1, SEA01855.1, SEA01885.1, SEA01911.1, SEA01937.1, SEA01960.1, SEA17989.1, SEA47378.1, SEA43281.1, SEA43310.1, SEA57244.1, SEA61281.1, SEA61302.1, SEA62732.1, SEA62768.1, SEA63058.1
Mixed, incl. Phage integrase SAM-like domain, and Peptidase S1, PA clan, chymotrypsin-like fold: SDZ87103.1, SEA17989.1, SEA47378.1, SEA43281.1, SEA43310.1, SEA57244.1, SEA61281.1, SEA61302.1, SEA62732.1, SEA62768.1, SEA63058.1
Mixed, incl. Peptidase S1, PA clan, chymotrypsin-like fold, and ATPase-coupled ion transmembrane transporter activity: SEA17989.1, SEA47378.1, SEA43281.1, SEA43310.1, SEA61281.1, SEA61302.1
Mixed, incl. ABC transporter, lipoprotein release, LolD-like, and PUA-like superfamily: nupG, SEA01827.1, SEA01855.1, SEA01885.1, SEA01911.1, SEA01937.1
Mixed, incl. Phospholipid metabolic process, and GtrA-like protein: SDZ95591.1, SDZ95620.1, SDZ95641.1, SDZ95668.1, SDZ95693.1, SDZ95723.1, SDZ95752.1, SDZ95841.1, SDZ95869.1, SDZ95999.1, SDZ96029.1, SDZ96060.1, pgpA, SDZ96125.1, SEA52787.1, SEA58474.1
Mixed, incl. ABC transporter, BtuC-like, and Methyltransferase small domain: SDZ95668.1, SDZ95693.1, SDZ95723.1, SDZ95752.1, SDZ95841.1, SDZ95869.1, SEA52787.1
RNA polymerase: SDZ74468.1, nusA, rpoA, rpoC, rpoB_2
Mixed, incl. GtrA-like protein, and Inositolphosphotransferase Aur1/Ipt1: SDZ95999.1, SDZ96029.1, SDZ96060.1, pgpA, SDZ96125.1
Mixed, incl. Glycerophospholipid metabolism, and Calcineurin-like phosphoesterase domain, ApaH type: SDZ76285.1, SDZ76306.1, SDZ76324.1, SDZ76344.1, mfd, SDZ83910.1, SDZ83935.1, SDZ83956.1, SDZ84037.1, cdsA, cls, SDZ98110.1, cls-2, SEA07637.1, SEA07668.1, SEA07698.1, SEA07728.1, SEA07759.1, SEA17598.1, SEA52967.1, pssA, SEA53014.1
Glycerophospholipid metabolism, and UvrB, interaction domain: mfd, SDZ83910.1, SDZ83935.1, SDZ83956.1, SDZ84037.1, cdsA, cls, SDZ98110.1, cls-2, SEA17598.1, SEA52967.1, pssA, SEA53014.1
Glycerolipid metabolic process, and YegS/DAGK, C-terminal domain: SDZ83935.1, cdsA, cls, SDZ98110.1, cls-2, SEA17598.1
Mixed, incl. Acid phosphatase homologues, and Peptidyl-prolyl cis-trans isomerase, FKBP-type, N-terminal: SEA07637.1, SEA07668.1, SEA07698.1, SEA07728.1, SEA07759.1
Mixed, incl. DNA duplex unwinding, and Peptidase S26: SDZ94515.1, SDZ94589.1, SDZ95282.1, SEA19316.1, truA, SEA19369.1, recX, SEA25412.1, SEA25473.1, comF, SEA36539.1, SEA36602.1, lepB, SEA36697.1, SEA36722.1, dprA, SEA36775.1, SEA40096.1, SEA57289.1, SEA66989.1, SEA67013.1, SEA67039.1
Mixed, incl. Peptidase S26, and Horizontal gene transfer: SEA19316.1, truA, SEA19369.1, recX, SEA25412.1, SEA25473.1, comF, SEA36539.1, SEA36602.1, lepB, SEA36697.1, SEA36722.1, dprA, SEA36775.1, SEA40096.1
Magnesium-chelatase subunit ChlI-like, and Regulation of response to stress: recX, SEA25412.1, SEA25473.1, comF, SEA40096.1
Mixed, incl. Peptidase S26, and Horizontal gene transfer: SEA36602.1, lepB, SEA36697.1, SEA36722.1, dprA, SEA36775.1
Mixed, incl. Queuosine metabolic process, and Electron transfer flavoprotein domain: queF, SDZ84493.1, SDZ84516.1, queE, SDZ86575.1, etfB, etfA, acd, SDZ86699.1, SDZ86717.1, SEA06974.1, nrdD, nrdG, queC, tgt, lon, SEA17577.1, queA-2, SEA62658.1, SEA62684.1, SEA62620.1, SEA62644.1
Queuosine metabolic process, and Cellular response to heat: queF, SDZ84493.1, SDZ84516.1, queE, SDZ86575.1, nrdD, nrdG, queC, tgt, lon, SEA17577.1, queA-2
Queuosine metabolic process: queF, queE, SDZ86575.1, nrdD, nrdG, queC
Electron transfer flavoprotein domain, and N-acetyltransferase activity: etfB, etfA, acd, SDZ86699.1, SDZ86717.1
Mixed, incl. Base excision repair, and Peptidase M20C, Xaa-His dipeptidase: SDZ78458.1, nth, SDZ78494.1, SDZ78526.1, SDZ78545.1, SDZ78561.1, SDZ85207.1, SDZ85225.1, pepD, dinF, trpS, mutY, ung, xerC-2, SEA55204.1, SEA51675.1, xth
Mixed, incl. Peptidase M20C, Xaa-His dipeptidase, and Creatinase/Aminopeptidase P/Spt16, N-terminal: SDZ78458.1, SDZ78494.1, SDZ78526.1, SDZ78545.1, SDZ78561.1, pepD, SEA55204.1
Mixed, incl. DNA integration, and tRNA synthetases class I (W and Y): SDZ85207.1, SDZ85225.1, dinF, trpS, xerC-2, SEA51675.1
Mixed, incl. Iron-sulfur cluster assembly, and WYL domain: SDZ74498.1, yihY, SDZ82148.1, SDZ82170.1, SEA19159.1, SEA19187.1, SEA38032.1, prtC, sufE, SEA38134.1, SEA35451.1, SEA35524.1, rnhB, SEA35570.1, SEA35597.1, sufD, sufC, sufB
Mixed, incl. Iron-sulfur cluster assembly, and Peptidase U32: SDZ82148.1, SDZ82170.1, SEA38032.1, prtC, sufE, SEA38134.1, SEA35597.1, sufD, sufC, sufB
SUF system FeS cluster assembly, SufBD, and Aminotransferase class V domain: SDZ82148.1, SEA35597.1, sufD, sufC, sufB
Mixed, incl. Organic hydroxy compound biosynthetic process, and ThiF family: pdxT, pdxS, SDZ78227.1, dedA, rsgA, SDZ74227.1, SDZ75315.1, SDZ75335.1, SDZ75401.1, SDZ75419.1, SDZ74259.1, mltG, SDZ74283.1, thiL, SEA10711.1, thiS, SEA15403.1, SEA25997.1, SEA26043.1, SEA40047.1, SEA34323.1, SEA51881.1, SEA63228.1, thiH, thiC, thiG, thiE, thiS-2, thiD
Thiamine metabolic process, and Aldehyde biosynthetic process: pdxT, pdxS, SDZ78227.1, rsgA, thiL, SEA10711.1, thiS, SEA15403.1, SEA25997.1, SEA26043.1, SEA40047.1, SEA34323.1, SEA51881.1, SEA63228.1, thiH, thiC, thiG, thiE, thiS-2, thiD
